A KEGG organism pathway
Organism: Ruficoccus sp. ZRK36 (Prokaryotes > Bacteria > Verrucomicrobiota > Ruficoccus)
The steps and any description are KEGG's general ones. This genome's genes are matched to them by orthology.
Only part of this genome's gene assignments is listed here.

## Genes
- rplA (K0V07_00020): large subunit ribosomal protein L1 [K02863]
- rplJ (K0V07_00015): large subunit ribosomal protein L10 [K02864]
- rplK (K0V07_00025): large subunit ribosomal protein L11 [K02867]
- rplN (K0V07_16335): large subunit ribosomal protein L14 [K02874]
- rplO (K0V07_16295): large subunit ribosomal protein L15 [K02876]
- rplP (K0V07_16350): large subunit ribosomal protein L16 [K02878]
- rplQ (K0V07_16260): large subunit ribosomal protein L17 [K02879]
- rplR (K0V07_16305): large subunit ribosomal protein L18 [K02881]
- rplB (K0V07_16375): large subunit ribosomal protein L2 [K02886]
- rplT (K0V07_09195): large subunit ribosomal protein L20 [K02887]
- rplU (K0V07_15785): large subunit ribosomal protein L21 [K02888]
- rplV (K0V07_16360): large subunit ribosomal protein L22 [K02890]
- rplW (K0V07_16380): large subunit ribosomal protein L23 [K02892]
- rplX (K0V07_16330): large subunit ribosomal protein L24 [K02895]
- K0V07_13260: 50S ribosomal protein L25 [K02897]
- rpmA (K0V07_15790): large subunit ribosomal protein L27 [K02899]
- rpmB (K0V07_02105): large subunit ribosomal protein L28 [K02902]
- rpmC (K0V07_16345): large subunit ribosomal protein L29 [K02904]
- rplC (K0V07_16390): large subunit ribosomal protein L3 [K02906]
- rpmF (K0V07_14895): large subunit ribosomal protein L32 [K02911]
- rpmG (K0V07_02035): large subunit ribosomal protein L33 [K02913]
- rpmH (K0V07_05595): large subunit ribosomal protein L34 [K02914]
- rpmI (K0V07_09200): large subunit ribosomal protein L35 [K02916]
- ykgO (K0V07_08785): large subunit ribosomal protein L36 [K02919]
- rplD (K0V07_16385): large subunit ribosomal protein L4 [K02926]
- rplE (K0V07_16325): large subunit ribosomal protein L5 [K02931]
- rplL (K0V07_00010): large subunit ribosomal protein L7/L12 [K02935]
- rplI (K0V07_15730): large subunit ribosomal protein L9 [K02939]
- rpsA (K0V07_03410): small subunit ribosomal protein S1 [K02945]
- rpsK (K0V07_16275): small subunit ribosomal protein S11 [K02948]
- rpsL (K0V07_16410): small subunit ribosomal protein S12 [K02950]
- rpsM (K0V07_16280): small subunit ribosomal protein S13 [K02952]
- rpsN (K0V07_16320): small subunit ribosomal protein S14 [K02954]
- rpsO (K0V07_07825): small subunit ribosomal protein S15 [K02956]
- rpsP (K0V07_15745): small subunit ribosomal protein S16 [K02959]
- rpsQ (K0V07_16340): small subunit ribosomal protein S17 [K02961]
- rpsR (K0V07_04970): small subunit ribosomal protein S18 [K02963]
- rpsS (K0V07_16370): small subunit ribosomal protein S19 [K02965]
- rpsB (K0V07_08635): small subunit ribosomal protein S2 [K02967]
- rpsU (K0V07_15215): small subunit ribosomal protein S21 [K02970]
- rpsC (K0V07_16355): small subunit ribosomal protein S3 [K02982]
- rpsD (K0V07_16270): small subunit ribosomal protein S4 [K02986]
- rpsE (K0V07_16300): small subunit ribosomal protein S5 [K02988]
- K0V07_13250: 30S ribosomal protein S6 [K02990]
- rpsG (K0V07_16405): small subunit ribosomal protein S7 [K02992]
- rpsH (K0V07_16315): small subunit ribosomal protein S8 [K02994]
- rpsI (K0V07_05920): small subunit ribosomal protein S9 [K02996]

The pathway described above: Ribosome - Ruficoccus sp. ZRK36
KEGG pathway rufi03010
Class: Genetic Information Processing > Translation
